UMP biosynthesis via salvage pathway in Roseateles puraquae

Class: Pyrimidine metabolism. Proteins placed by automatic annotation (unreviewed entries).

Sub-pathway: UMP from uracil
Step 1 of 1: uracil phosphoribosyltransferase (EC 2.4.2.9). Genes: upp (CDO81_02165, A0A254NBE9)
  UMP + diphosphate = 5-phospho-alpha-D-ribose 1-diphosphate + uracil [RHEA:13017]

Sub-pathway: UMP from uridine
Step 1 of 1: uridine/cytidine kinase (EC 2.7.1.48). Genes: udk (CDO81_14630, A0A254NBF1)
  cytidine + ATP = CMP + ADP + H(+) [RHEA:24674]
  uridine + ATP = UMP + ADP + H(+) [RHEA:16825]
